Menaquinone biosynthesis in Ktedonospora formicarum

Class: Quinol/quinone metabolism. Proteins placed by automatic annotation (unreviewed entries).

Sub-pathway: menaquinol from 1,4-dihydroxy-2-naphthoate
Step 1 of 2: 1,4-dihydroxy-2-naphthoate polyprenyltransferase (EC 2.5.1.74). Genes: menA (KSX_33980, A0A8J3MRQ3)
  an all-trans-polyprenyl diphosphate + 1,4-dihydroxy-2-naphthoate + H(+) = a 2-demethylmenaquinol + CO2 + diphosphate [RHEA:26478]

Not placed at a step:
Member: o-succinylbenzoate synthase (EC 4.2.1.113). Genes: ykfB (KSX_14910, A0A8J3HYG4)
  (1R,6R)-6-hydroxy-2-succinyl-cyclohexa-2,4-diene-1-carboxylate = 2-succinylbenzoate + H2O [RHEA:10196]
Member: o-succinylbenzoate--CoA ligase (EC 6.2.1.26). Genes: menE (KSX_14900, A0A8J3HZ60)
  2-succinylbenzoate + ATP + CoA = 2-succinylbenzoyl-CoA + AMP + diphosphate [RHEA:17009]
Member: 2-succinyl-5-enolpyruvyl-6-hydroxy-3-cyclohexene-1-carboxylic-acid synthase (EC 2.2.1.9). Genes: menD (KSX_14940, A0A8J3MR14)
  isochorismate + 2-oxoglutarate + H(+) = 5-enolpyruvoyl-6-hydroxy-2-succinyl-cyclohex-3-ene-1-carboxylate + CO2 [RHEA:25593]
Member: 2-succinyl-6-hydroxy-2,4-cyclohexadiene-1-carboxylate synthase (EC 4.2.99.20). Genes: menH (KSX_14930, A0A8J3MPW7)
  5-enolpyruvoyl-6-hydroxy-2-succinyl-cyclohex-3-ene-1-carboxylate = (1R,6R)-6-hydroxy-2-succinyl-cyclohexa-2,4-diene-1-carboxylate + pyruvate [RHEA:25597]
Member: 1,4-dihydroxy-2-naphthoyl-CoA synthase (EC 4.1.3.36). Genes: menB (KSX_14920, A0A8J3I1S0)
  2-succinylbenzoyl-CoA + H(+) = 1,4-dihydroxy-2-naphthoyl-CoA + H2O [RHEA:26562]
Other members. Genes: KSX_21530 (A0A8J3MQH9)
